Aminobenzoate degradation - Rugositalea oryzae
KEGG pathway rhz00627
Organism: Rugositalea oryzae (Prokaryotes > Bacteria > Alphaproteobacteria > Rugositalea)
Genes are placed on KEGG's reference pathway by orthology. The organism may not use every step.
Class: Metabolism > Xenobiotics biodegradation and metabolism

## Reactions
- Anthranilate => Catechol. Anthranilate + Oxygen + NADH + H+ <=> Catechol + Ammonia + CO2 + NAD+ (R00823, EC 1.14.12.1). Catalysed by anthranilate 1,2-dioxygenase large subunit: RHPLAN_45720, RHPLAN_48830; anthranilate 1,2-dioxygenase small subunit: RHPLAN_45730, RHPLAN_48820.
- Anthranilate => Catechol. Anthranilate + Oxygen + NADPH + H+ <=> Catechol + Ammonia + CO2 + NADP+ (R00825, EC 1.14.12.1). Catalysed by anthranilate 1,2-dioxygenase large subunit: RHPLAN_45720, RHPLAN_48830; anthranilate 1,2-dioxygenase small subunit: RHPLAN_45730, RHPLAN_48820.
- 2,3-Dihydroxybenzoate => Catechol. 2,3-Dihydroxybenzoate <=> Catechol + CO2 (R00821, EC 4.1.1.46). Catalysed by 2,3-dihydroxybenzoate decarboxylase: RHPLAN_09910.
- Anthranilate => Anthraniloyl-CoA. ATP + Anthranilate + CoA <=> AMP + Diphosphate + Anthraniloyl-CoA (R00982, EC 6.2.1.32). Catalysed by 2-aminobenzoate-CoA ligase: RHPLAN_46610.
- Anthraniloyl-CoA => 2-Amino-5-oxocyclohex-1-enecarbonyl-CoA. Anthraniloyl-CoA + Oxygen + 2 NADH + 2 H+ <=> 2-Amino-5-oxocyclohex-1-enecarbonyl-CoA + H2O + 2 NAD+ (R03998, EC 1.14.13.40). Catalysed by anthraniloyl-CoA monooxygenase: RHPLAN_46660.
- Anthraniloyl-CoA => 2-Amino-5-oxocyclohex-1-enecarbonyl-CoA. Anthraniloyl-CoA + Oxygen + 2 NADPH + 2 H+ <=> 2-Amino-5-oxocyclohex-1-enecarbonyl-CoA + H2O + 2 NADP+ (R03999, EC 1.14.13.40). Catalysed by anthraniloyl-CoA monooxygenase: RHPLAN_46660.
- Benzoyl phosphate => Benzoate. Benzoyl phosphate + H2O <=> Benzoate + Orthophosphate (R01421, EC 3.6.1.7). Catalysed by acylphosphatase: RHPLAN_41020.
- 4-Hydroxybenzoate => 4-Hydroxybenzoyl-CoA. ATP + 4-Hydroxybenzoate + CoA <=> AMP + Diphosphate + 4-Hydroxybenzoyl-CoA (R01300, EC 6.2.1.27). Catalysed by 3-hydroxybenzoate/4-hydroxybenzoate---CoA ligase: RHPLAN_70010.
- Benzoate => Benzoyl-CoA. ATP + Benzoate + CoA <=> AMP + Diphosphate + Benzoyl-CoA (R01422, EC 6.2.1.25). Catalysed by benzoate-CoA ligase: RHPLAN_60910.
- 3,4-Dihydroxybenzoate => 4-Carboxy-2-hydroxymuconate semialdehyde. 3,4-Dihydroxybenzoate + Oxygen <=> 4-Carboxy-2-hydroxymuconate semialdehyde (R01632, EC 1.13.11.8). Catalysed by protocatechuate 4,5-dioxygenase, alpha chain: RHPLAN_00100, RHPLAN_69870; protocatechuate 4,5-dioxygenase, beta chain: RHPLAN_00110, RHPLAN_69860.
- (S)-Mandelate <=> (R)-Mandelate (R03791, EC 5.1.2.2). Catalysed by mandelate racemase: RHPLAN_03710.
- 4-Hydroxyphenylglyoxylate => 4-Hydroxybenzaldehyde. 4-Hydroxyphenylglyoxylate <=> 4-Hydroxybenzaldehyde + CO2 (R02672, EC 4.1.1.7). Catalysed by benzoylformate decarboxylase: RHPLAN_15370.
- Links Ferulate and Feruloyl-CoA. Ferulate + CoA + ATP <=> Feruloyl-CoA + Products of ATP breakdown (R05744, EC 6.2.1.34). Catalysed by trans-feruloyl-CoA synthase: RHPLAN_69950.
- alpha-Oxo-benzeneacetic acid => Benzaldehyde. alpha-Oxo-benzeneacetic acid <=> Benzaldehyde + CO2 (R01764, EC 4.1.1.7). Catalysed by benzoylformate decarboxylase: RHPLAN_15370.
- Phenol => Catechol. Phenol + Oxygen + NADPH + H+ <=> Catechol + NADP+ + H2O (R00815, EC 1.14.13.7). Catalysed by phenol 2-monooxygenase (NADPH): RHPLAN_06530.
- Phenol => 4-Hydroxybenzoate. 4-Hydroxybenzoate <=> Phenol + CO2 (R01238, EC 4.1.1.61). Catalysed by flavin prenyltransferase: RHPLAN_09410.
- Crotonoyl-CoA => (S)-3-Hydroxybutanoyl-CoA. (S)-3-Hydroxybutanoyl-CoA <=> Crotonoyl-CoA + H2O (R03026, EC 4.2.1.17). Catalysed by enoyl-CoA hydratase: RHPLAN_03380.
- Benzonitrile => Benzoate. Benzonitrile + 2 H2O <=> Benzoate + Ammonia (R05591, EC 3.5.5.1). Catalysed by nitrilase: RHPLAN_45640.
- Benzonitrile => Benzamide. Benzonitrile + H2O <=> Benzamide (R05596, EC 4.2.1.84). Catalysed by nitrile hydratase subunit alpha: RHPLAN_13930; nitrile hydratase subunit beta: RHPLAN_13920, RHPLAN_42280, RHPLAN_42290.
- Benzamide => Benzoate. Benzamide + H2O <=> Benzoate + Ammonia (R05590, EC 3.5.1.4). Catalysed by amidase: RHPLAN_07510, RHPLAN_28240, RHPLAN_30820, RHPLAN_33540, RHPLAN_41980, RHPLAN_49130, RHPLAN_60040.
- 3-O-Methylgallate => 2-Pyrone-4,6-dicarboxylate. 3-O-Methylgallate + Oxygen <=> 2-Pyrone-4,6-dicarboxylate + Methanol (R04280, EC 1.13.11.8). Catalysed by protocatechuate 4,5-dioxygenase, alpha chain: RHPLAN_00100, RHPLAN_69870; protocatechuate 4,5-dioxygenase, beta chain: RHPLAN_00110, RHPLAN_69860.
- 2-Pyrone-4,6-dicarboxylate => (1E)-4-Oxobut-1-ene-1,2,4-tricarboxylate. 2-Pyrone-4,6-dicarboxylate + H2O <=> (1E)-4-Oxobut-1-ene-1,2,4-tricarboxylate (R04277, EC 3.1.1.57). Catalysed by 2-pyrone-4,6-dicarboxylate lactonase: RHPLAN_09550, RHPLAN_19760, RHPLAN_24990, RHPLAN_69890.
- Gallate => 1,2,3-Trihydroxybenzene. Gallate <=> 1,2,3-Trihydroxybenzene + CO2 (R03247, EC 4.1.1.59). Catalysed by gallate decarboxylase subunit C: RHPLAN_09540.
- Gallate => (1E)-4-Oxobut-1-ene-1,2,4-tricarboxylate. Gallate + Oxygen <=> (1E)-4-Oxobut-1-ene-1,2,4-tricarboxylate (R09565, EC 1.13.11.8). Catalysed by protocatechuate 4,5-dioxygenase, alpha chain: RHPLAN_00100, RHPLAN_69870; protocatechuate 4,5-dioxygenase, beta chain: RHPLAN_00110, RHPLAN_69860.
- 3-O-Methylgallate => 4-Carboxy-2-hydroxy-6-methoxy-6-oxohexa-2,4-dienoate. 3-O-Methylgallate + Oxygen <=> 4-Carboxy-2-hydroxy-6-methoxy-6-oxohexa-2,4-dienoate (R09272, EC 1.13.11.8). Catalysed by protocatechuate 4,5-dioxygenase, alpha chain: RHPLAN_00100, RHPLAN_69870; protocatechuate 4,5-dioxygenase, beta chain: RHPLAN_00110, RHPLAN_69860.
- 5,5'-Dehydrodivanillate => 2,2',3-Trihydroxy-3'-methoxy-5,5'-dicarboxybiphenyl. 5,5'-Dehydrodivanillate + Oxygen + NADPH + H+ <=> 2,2',3-Trihydroxy-3'-methoxy-5,5'-dicarboxybiphenyl + NADP+ + H2O + Formaldehyde (R09275). Catalysed by 5,5'-dehydrodivanillate O-demethylase oxygenase subunit: RHPLAN_09740, RHPLAN_21560.
- 2-Hydroxy-2-hydropyrone-4,6-dicarboxylate + NAD+ <=> 2-Pyrone-4,6-dicarboxylate + NADH + H+ (R04278, EC 1.1.1.312). Catalysed by 2-hydroxy-4-carboxymuconate semialdehyde hemiacetal dehydrogenase: RHPLAN_69850.
- 2-Hydroxy-2-hydropyrone-4,6-dicarboxylate + NADP+ <=> 2-Pyrone-4,6-dicarboxylate + NADPH + H+ (R04279, EC 1.1.1.312). Catalysed by 2-hydroxy-4-carboxymuconate semialdehyde hemiacetal dehydrogenase: RHPLAN_69850.

## Other genes on the map
- RHPLAN_21410: P-hydroxycinnamoyl CoA hydratase/lyase [K18383; EC 4.1.2.61]
- RHPLAN_24560: ferulic acid hydratase protein [K18383; EC 4.1.2.61]
- RHPLAN_30660: enoyl-CoA hydratase/isomerase [K18383; EC 4.1.2.61]
- RHPLAN_30710: p-hydroxycinnamoyl CoA hydratase/lyase [K18383; EC 4.1.2.61]
- RHPLAN_37820: p-hydroxycinnamoyl CoA hydratase/lyase [K18383; EC 4.1.2.61]
